Naphthalene degradation - Natrinema longum
KEGG pathway hlo00626
Organism: Natrinema longum (Prokaryotes > Archaea > Methanobacteriota > Natrinema)
The steps and any description are KEGG's general ones. This genome's genes are matched to them by orthology.
Class: Metabolism > Xenobiotics biodegradation and metabolism

[Reactions]
* 1-Hydroxymethylnaphthalene => 1-Naphthaldehyde. 1-Hydroxymethylnaphthalene + NAD+ <=> 1-Naphthaldehyde + NADH + H+ (R06917, EC 1.1.1.1). Catalysed by alcohol dehydrogenase, propanol-preferring: J0X27_08690, J0X27_17445.
* (2-Naphthyl)methanol => 2-Naphthaldehyde. (2-Naphthyl)methanol + NAD+ <=> 2-Naphthaldehyde + NADH + H+ (R06927, EC 1.1.1.1). Catalysed by alcohol dehydrogenase, propanol-preferring: J0X27_08690, J0X27_17445.
